Organism: Medicago truncatula
Source: MapMan bin assignment (PLAZA 5.0)

Genes assigned to this bin (3):
- Medtr1g041890
- Medtr7g080430
- Medtr7g112100

MapMan bin: Protein biosynthesis > organelle machinery > translation termination > peptide chain release factor (PrfB)
Identifier: 17.7.5.2
Parent bin: Protein biosynthesis > organelle machinery > translation termination
